(R)-mevalonate biosynthesis in Aspergillus ruber CBS 135680

Class: Metabolic intermediate biosynthesis. Proteins placed by automatic annotation (unreviewed entries).

Sub-pathway: (R)-mevalonate from acetyl-CoA
Step 3 of 3: hydroxymethylglutaryl-CoA reductase (NADPH) (EC 1.1.1.34). Genes: EURHEDRAFT_513042 (A0A017SNX6)
  (R)-mevalonate + 2 NADP(+) + CoA = (3S)-3-hydroxy-3-methylglutaryl-CoA + 2 NADPH + 2 H(+) [RHEA:15989]
